L-valine biosynthesis in Naumannella cuiyingiana

Class: Amino-acid biosynthesis. Proteins placed by automatic annotation (unreviewed entries).

Sub-pathway: L-valine from pyruvate
Step 1 of 4: acetolactate synthase (EC 2.2.1.6). Genes: GGQ54_003014 (A0A7Z0IM77), GGQ54_003015 (A0A7Z0IMB5)
  2 pyruvate + H(+) = (2S)-2-acetolactate + CO2 [RHEA:25249]
Step 2 of 4: ketol-acid reductoisomerase (NADP(+)) (EC 1.1.1.86); ketol-acid reductoisomerase [NAD(P)(+)] (EC 1.1.1.383). Genes: ilvC (GGQ54_003016, A0A7Z0IMB6)
  (2R)-2,3-dihydroxy-3-methylbutanoate + NADP(+) = (2S)-2-acetolactate + NADPH + H(+) [RHEA:22068]
  (2R,3R)-2,3-dihydroxy-3-methylpentanoate + NADP(+) = (S)-2-ethyl-2-hydroxy-3-oxobutanoate + NADPH + H(+) [RHEA:13493]
Step 3 of 4: dihydroxy-acid dehydratase (EC 4.2.1.9). Genes: ilvD (GGQ54_003013, A0A7Z0IMB4)
  (2R)-2,3-dihydroxy-3-methylbutanoate = 3-methyl-2-oxobutanoate + H2O [RHEA:24809]
  (2R,3R)-2,3-dihydroxy-3-methylpentanoate = (S)-3-methyl-2-oxopentanoate + H2O [RHEA:27694]
Step 4 of 4: branched-chain-amino-acid transaminase (EC 2.6.1.42). Genes: GGQ54_003023 (A0A7Z0DBW7)
  L-valine + 2-oxoglutarate = 3-methyl-2-oxobutanoate + L-glutamate [RHEA:24813]
  L-leucine + 2-oxoglutarate = 4-methyl-2-oxopentanoate + L-glutamate [RHEA:18321]
  L-isoleucine + 2-oxoglutarate = (S)-3-methyl-2-oxopentanoate + L-glutamate [RHEA:24801]
